A KEGG organism pathway
Organism: Microcella alkaliphila (Prokaryotes > Bacteria > Actinomycetota > Microcella)
Derived from the reference map by orthology, which does not show that the pathway is active here.

[Reactions]
OPC8-CoA => trans-2-Enoyl-OPC8-CoA. OPC8-CoA + FAD <=> trans-2-Enoyl-OPC8-CoA + FADH2 (R07888, EC 1.3.3.6). Catalysed by acyl-CoA oxidase: acx2 (MalAC0309_0010).
3-Oxo-OPC8-CoA => OPC6-CoA. OPC6-CoA + Acetyl-CoA <=> CoA + 3-Oxo-OPC8-CoA (R07891, EC 2.3.1.16). Catalysed by acetyl-CoA acyltransferase: fadA (MalAC0309_1344).
OPC6-CoA => trans-2-Enoyl-OPC6-CoA. OPC6-CoA + FAD <=> trans-2-Enoyl-OPC6-CoA + FADH2 (R07892, EC 1.3.3.6). Catalysed by acyl-CoA oxidase: acx2.
3-Oxo-OPC6-CoA => OPC4-CoA. OPC4-CoA + Acetyl-CoA <=> CoA + 3-Oxo-OPC6-CoA (R07895, EC 2.3.1.16). Catalysed by acetyl-CoA acyltransferase: fadA.
OPC4-CoA => trans-2-Enoyl-OPC4-CoA. OPC4-CoA + FAD <=> trans-2-Enoyl-OPC4-CoA + FADH2 (R07896, EC 1.3.3.6). Catalysed by acyl-CoA oxidase: acx2.
3-Oxo-OPC4-CoA => (+)-7-Isojasmonic acid CoA. (+)-7-Isojasmonic acid CoA + Acetyl-CoA <=> CoA + 3-Oxo-OPC4-CoA (R07899, EC 2.3.1.16). Catalysed by acetyl-CoA acyltransferase: fadA.

The pathway described above: alpha-Linolenic acid metabolism - Microcella alkaliphila
KEGG pathway malk00592
Class: Metabolism > Lipid metabolism
